Roseitalea-porphyridii (paromita98/RECONSTRUCTION-OF-GENOME-SCALE-METABOLIC-MODEL): serotonin degradation
Organism: Roseitalea porphyridii
41 reactions and 18 genes.

1. 2,5-dioxopentanoate:NADP+ 5-oxidoreductase, EC 1.2.1.3, 1.1.1.70
   H2O + NADP + 2,5-Dioxopentanoate <-> 2 H+ + 2-Oxoglutarate + NADPH  (cytosol)
   Genes: NZ_CP036532_1_1265319_1264015 or NZ_CP036532_1_2038252_2039673 or NZ_CP036532_1_2249264_2247795 or NZ_CP036532_1_2904994_2906442 or NZ_CP036532_1_3110084_3108684 or NZ_CP036532_1_3247791_3246301 or NZ_CP036532_1_3283739_3282312 or NZ_CP036532_1_577726_579150 or NZ_CP036532_1_674118_675515 or NZ_CP036532_1_830655_829297

2. Ethanol:NAD+ oxidoreductase, EC 1.1.1.1
   NAD + Ethanol <-> H+ + NADH + Acetaldehyde  (cytosol)
   Genes: NZ_CP036532_1_1157772_1158878

3. Acetaldehyde:NAD+ oxidoreductase, EC 1.2.1.3, 1.1.1.70
   H2O + NAD + Acetaldehyde -> 2 H+ + NADH + Acetate  (cytosol)
   Genes: NZ_CP036532_1_1265328_1263973 or NZ_CP036532_1_2038273_2039709 or NZ_CP036532_1_2249264_2247795 or NZ_CP036532_1_2904994_2906442 or NZ_CP036532_1_3110084_3108684 or NZ_CP036532_1_3247791_3246301 or NZ_CP036532_1_3283718_3282306 or NZ_CP036532_1_577735_579153 or NZ_CP036532_1_674118_675515

4. 3-aminopropanal:NAD+ oxidoreductase, EC 1.2.1.3, 1.1.1.70
   2 H+ + NADH + beta-Alanine <-> H2O + NAD + 3-Aminopropanal  (cytosol)
   Genes: NZ_CP036532_1_1265328_1263973 or NZ_CP036532_1_2038273_2039709 or NZ_CP036532_1_2249264_2247795 or NZ_CP036532_1_2904994_2906442 or NZ_CP036532_1_3110084_3108684 or NZ_CP036532_1_3247791_3246301 or NZ_CP036532_1_3283718_3282306 or NZ_CP036532_1_577735_579153 or NZ_CP036532_1_674118_675515

5. Glycerol:NAD+ oxidoreductase, EC 1.1.1.1
   NAD + Glycerol <-> H+ + NADH + D-Glyceraldehyde  (cytosol)
   Genes: NZ_CP036532_1_1157772_1158878

6. D-Glyceraldehyde:NAD+ oxidoreductase, EC 1.2.1.3, 1.1.1.70
   H2O + NAD + D-Glyceraldehyde -> 2 H+ + NADH + Glycerate  (cytosol)
   Genes: NZ_CP036532_1_1265319_1264015 or NZ_CP036532_1_2038252_2039673 or NZ_CP036532_1_2249264_2247795 or NZ_CP036532_1_2904994_2906442 or NZ_CP036532_1_3110084_3108684 or NZ_CP036532_1_3247791_3246301 or NZ_CP036532_1_3283739_3282312 or NZ_CP036532_1_577735_579153 or NZ_CP036532_1_674118_675515

7. 4-Aminobutyraldehyde:NAD+ oxidoreductase, EC 1.2.1.3, 1.1.1.70
   H2O + NADP + 4-Aminobutanal -> 2 H+ + NADPH + GABA  (cytosol)
   Genes: NZ_CP036532_1_1265319_1264015 or NZ_CP036532_1_2038252_2039673 or NZ_CP036532_1_2249264_2247795 or NZ_CP036532_1_2904994_2906442 or NZ_CP036532_1_3110084_3108684 or NZ_CP036532_1_3247791_3246301 or NZ_CP036532_1_3283739_3282312 or NZ_CP036532_1_577735_579153 or NZ_CP036532_1_674118_675515

8. Retinol:NAD+ oxidoreductase, EC 1.1.1.105
   NAD + Retinol <-> H+ + NADH + Retinal  (cytosol)
   Genes: NZ_CP036532_1_1157772_1158878 or NZ_CP036532_1_3197642_3196818

9. Tryptamine:oxygen oxidoreductase(deaminating)(flavin-containing), EC 1.4.3.22
   H2O + O2 + Tryptamine -> H2O2 + NH3 + Indoleacetaldehyde  (cytosol)

10. Indole-3-acetaldehyde:NAD+ oxidoreductase, EC 1.2.1.3, 1.1.1.70
   H2O + NAD + Indoleacetaldehyde <-> 2 H+ + NADH + Indoleacetate  (cytosol)
   Genes: NZ_CP036532_1_1265319_1264015 or NZ_CP036532_1_2038252_2039673 or NZ_CP036532_1_2249264_2247795 or NZ_CP036532_1_2904994_2906442 or NZ_CP036532_1_3110084_3108684 or NZ_CP036532_1_3247791_3246301 or NZ_CP036532_1_3283739_3282312 or NZ_CP036532_1_577735_579153 or NZ_CP036532_1_674118_675515

11. Propane-1,3-diol:NAD+ 1-oxidoreductase, EC 1.1.1.1
   H+ + NADH + Propanal <-> NAD + Optal  (cytosol)
   Genes: NZ_CP036532_1_1157772_1158878

12. 4-aminobutanal:NAD+ 1-oxidoreductase, EC 1.2.1.3, 1.1.1.70
   H2O + NAD + 4-Aminobutanal -> 2 H+ + NADH + GABA  (cytosol)
   Genes: NZ_CP036532_1_1265319_1264015 or NZ_CP036532_1_2038252_2039673 or NZ_CP036532_1_2249264_2247795 or NZ_CP036532_1_2904994_2906442 or NZ_CP036532_1_3110084_3108684 or NZ_CP036532_1_3247791_3246301 or NZ_CP036532_1_3283739_3282312 or NZ_CP036532_1_577735_579153 or NZ_CP036532_1_674118_675515

13. Phenylethylalcohol:NAD+ oxidoreductase, EC 1.1.1.1
   NAD + 2-phenylethanol <-> H+ + NADH + alpha-Tolualdehyde  (cytosol)
   Genes: NZ_CP036532_1_1157772_1158878

14. 2-Propyn-1-al:NAD+ oxidoreductase, EC 1.2.1.3, 1.1.1.70
   H2O + NAD + 2-Propyn-1-al <-> 2 H+ + NADH + Propynoate  (cytosol)
   Genes: NZ_CP036532_1_1265319_1264015 or NZ_CP036532_1_2038252_2039673 or NZ_CP036532_1_2249264_2247795 or NZ_CP036532_1_2904994_2906442 or NZ_CP036532_1_3110084_3108684 or NZ_CP036532_1_3247791_3246301 or NZ_CP036532_1_3283739_3282312 or NZ_CP036532_1_577735_579153 or NZ_CP036532_1_674118_675515

15. D-Glucuronolactone:NAD+ oxidoreductase, EC 1.2.1.3, 1.1.1.70
   2 H2O + NAD + Glucurone -> 3 H+ + NADH + D-Glucarate  (cytosol)
   Genes: NZ_CP036532_1_1265319_1264015 or NZ_CP036532_1_2038252_2039673 or NZ_CP036532_1_2249264_2247795 or NZ_CP036532_1_2904994_2906442 or NZ_CP036532_1_3110084_3108684 or NZ_CP036532_1_3247791_3246301 or NZ_CP036532_1_3283739_3282312 or NZ_CP036532_1_577735_579153 or NZ_CP036532_1_674118_675515

16. 4-Trimethylammoniobutanal:NAD+ 1-oxidoreductase, EC 1.2.1.47
   H2O + NAD + 4-Trimethylammoniobutanal <-> 2 H+ + NADH + gamma-butyrobetaine  (cytosol)
   Genes: NZ_CP036532_1_1265301_1263973 or NZ_CP036532_1_2038252_2039673 or NZ_CP036532_1_2249264_2247795 or NZ_CP036532_1_2904994_2906442 or NZ_CP036532_1_3110084_3108684 or NZ_CP036532_1_3247791_3246301 or NZ_CP036532_1_3283718_3282306 or NZ_CP036532_1_577735_579153 or NZ_CP036532_1_674118_675515 or NZ_CP036532_1_830646_829276

17. 3,4-Dihydroxyphenylacetaldehyde:NAD+ oxidoreductase, EC 1.2.1.3, 1.1.1.70
   H2O + NAD + Protocatechuatealdehyde <-> 2 H+ + NADH + Homoprotocatechuate  (cytosol)
   Genes: NZ_CP036532_1_1265328_1263973 or NZ_CP036532_1_2038273_2039709 or NZ_CP036532_1_2249264_2247795 or NZ_CP036532_1_2904994_2906442 or NZ_CP036532_1_3110084_3108684 or NZ_CP036532_1_3247791_3246301 or NZ_CP036532_1_3283739_3282312 or NZ_CP036532_1_577726_579150 or NZ_CP036532_1_674118_675515

18. (S)-Methylmalonate semialdehyde:NAD+ oxidoreductase, EC 1.2.1.3, 1.1.1.70
   H2O + NAD + 3-Oxo-2-methylpropanoate <-> 2 H+ + NADH + Methylmalonate  (cytosol)
   Genes: NZ_CP036532_1_1265319_1264015 or NZ_CP036532_1_2038252_2039673 or NZ_CP036532_1_2249264_2247795 or NZ_CP036532_1_2904994_2906442 or NZ_CP036532_1_3110084_3108684 or NZ_CP036532_1_3247791_3246301 or NZ_CP036532_1_3283739_3282312 or NZ_CP036532_1_577735_579153 or NZ_CP036532_1_674118_675515

19. Imidazole acetaldehyde:NAD+ oxidoreductase, EC 1.2.1.3, 1.1.1.70
   H2O + NAD + Imidazole acetaldehyde <-> 2 H+ + NADH + 4-Imidazoleacetate  (cytosol)
   Genes: NZ_CP036532_1_1265319_1264015 or NZ_CP036532_1_2038252_2039673 or NZ_CP036532_1_2249264_2247795 or NZ_CP036532_1_2904994_2906442 or NZ_CP036532_1_3110084_3108684 or NZ_CP036532_1_3247791_3246301 or NZ_CP036532_1_3283739_3282312 or NZ_CP036532_1_577735_579153 or NZ_CP036532_1_674118_675515

20. 4-Hydroxyphenylethanol:NAD+ oxidoreductase, EC 1.1.1.1
   NAD + Tyrosol <-> H+ + NADH + 4-Hydroxyphenylacetaldehyde  (cytosol)
   Genes: NZ_CP036532_1_1157772_1158878

21. rxn03282, EC 1.1.1.1
   NAD + 5beta-Cholestane-3alpha,7alpha,26-triol <-> H+ + NADH + 3alpha,7alpha-Dihydroxy-5beta-cholestan-26-al  (cytosol)
   Genes: NZ_CP036532_1_1157772_1158878

22. 3alpha,7alpha-Dihydroxy-5beta-cholestan-26-al:NAD+ oxidoreductase, EC 1.2.1.3, 1.1.1.70
   H2O + NAD + 3alpha,7alpha-Dihydroxy-5beta-cholestan-26-al <-> 2 H+ + NADH + 3alpha,7alpha-Dihydroxy-5beta-cholestanate  (cytosol)
   Genes: NZ_CP036532_1_1265319_1264015 or NZ_CP036532_1_2038252_2039673 or NZ_CP036532_1_2249264_2247795 or NZ_CP036532_1_2904994_2906442 or NZ_CP036532_1_3110084_3108684 or NZ_CP036532_1_3247791_3246301 or NZ_CP036532_1_3283739_3282312 or NZ_CP036532_1_577735_579153 or NZ_CP036532_1_674118_675515

23. 3,4-Dihydroxyphenylethyleneglycol:NAD+ oxidoreductase, EC 1.1.1.1
   NAD + 3,4-Dihydroxyphenylethyleneglycol <-> H+ + NADH + 3,4-Dihydroxymandelaldehyde  (cytosol)
   Genes: NZ_CP036532_1_1157772_1158878

24. 3,4-Dihydroxymandelaldehyde:NAD+ oxidoreductase, EC 1.2.1.3, 1.1.1.70
   H2O + NAD + 3,4-Dihydroxymandelaldehyde <-> 2 H+ + NADH + Dihydroxymandelic acid  (cytosol)
   Genes: NZ_CP036532_1_1265328_1263973 or NZ_CP036532_1_2038273_2039709 or NZ_CP036532_1_2249264_2247795 or NZ_CP036532_1_2904994_2906442 or NZ_CP036532_1_3110084_3108684 or NZ_CP036532_1_3247791_3246301 or NZ_CP036532_1_3283718_3282306 or NZ_CP036532_1_577735_579153 or NZ_CP036532_1_674118_675515

25. 3-Methoxy-4-hydroxyphenylglycolaldehyde:NAD+ oxidoreductase, EC 1.2.1.3, 1.1.1.70
   H2O + NAD + 3-Methoxy-4-hydroxyphenylglycolaldehyde <-> 2 H+ + NADH + Vanillylmandelic acid  (cytosol)
   Genes: NZ_CP036532_1_1265328_1263973 or NZ_CP036532_1_2038273_2039709 or NZ_CP036532_1_2249264_2247795 or NZ_CP036532_1_2904994_2906442 or NZ_CP036532_1_3110084_3108684 or NZ_CP036532_1_3247791_3246301 or NZ_CP036532_1_3283718_3282306 or NZ_CP036532_1_577735_579153 or NZ_CP036532_1_674118_675515

26. 5-Hydroxyindoleacetaldehyde:NAD+ oxidoreductase, EC 1.2.1.3, 1.1.1.70
   H2O + NAD + 5-Hydroxyindoleacetaldehyde <-> 2 H+ + NADH + 5-Hydroxyindoleacetate  (cytosol)
   Genes: NZ_CP036532_1_1265319_1264015 or NZ_CP036532_1_2038252_2039673 or NZ_CP036532_1_2249264_2247795 or NZ_CP036532_1_2904994_2906442 or NZ_CP036532_1_3110084_3108684 or NZ_CP036532_1_3247791_3246301 or NZ_CP036532_1_3283739_3282312 or NZ_CP036532_1_577735_579153 or NZ_CP036532_1_674118_675515

27. N4-Acetylaminobutanal:NAD+ oxidoreductase, EC 1.2.1.3, 1.1.1.70
   H2O + NAD + N4-Acetylaminobutanal <-> 2 H+ + NADH + 4-Acetamidobutanoate  (cytosol)
   Genes: NZ_CP036532_1_1265319_1264015 or NZ_CP036532_1_2038252_2039673 or NZ_CP036532_1_2249264_2247795 or NZ_CP036532_1_2904994_2906442 or NZ_CP036532_1_3110084_3108684 or NZ_CP036532_1_3247791_3246301 or NZ_CP036532_1_3283739_3282312 or NZ_CP036532_1_577735_579153 or NZ_CP036532_1_674118_675515

28. Chloroacetaldehyde:NAD+ oxidoreductase, EC 1.2.1.3, 1.1.1.70
   H2O + NAD + 2-Chloroethanal <-> 2 H+ + NADH + Chloroacetic acid  (cytosol)
   Genes: NZ_CP036532_1_1265319_1264015 or NZ_CP036532_1_2038252_2039673 or NZ_CP036532_1_2249264_2247795 or NZ_CP036532_1_2904994_2906442 or NZ_CP036532_1_3110084_3108684 or NZ_CP036532_1_3247791_3246301 or NZ_CP036532_1_3283739_3282312 or NZ_CP036532_1_577735_579153 or NZ_CP036532_1_674118_675515

29. 3-Methylbutanol:NAD(P) oxidoreductase, EC 1.1.1.1
   NAD + Isoamyl alcohol <-> H+ + NADH + 3-Methylbutanal  (cytosol)
   Genes: NZ_CP036532_1_1157772_1158878

30. Aldehyde:NAD+ oxidoreductase, EC 1.2.1.3, 1.1.1.70
   H2O + NAD + Perillaldehyde <-> 2 H+ + NADH + Perillic acid  (cytosol)
   Genes: NZ_CP036532_1_1265319_1264015 or NZ_CP036532_1_2038252_2039673 or NZ_CP036532_1_2249264_2247795 or NZ_CP036532_1_2904994_2906442 or NZ_CP036532_1_3110084_3108684 or NZ_CP036532_1_3247791_3246301 or NZ_CP036532_1_3283739_3282312 or NZ_CP036532_1_577735_579153 or NZ_CP036532_1_674118_675515

31. 1-hydroxymethylnaphthalene:NAD+ oxidoreductase, EC 1.1.1.1
   NAD + 1-Naphthalenemethanol <-> H+ + NADH + 1-Naphthaldehyde  (cytosol)
   Genes: NZ_CP036532_1_1157772_1158878

32. (2-naphthyl)methanol:NAD+ oxidoreductase, EC 1.1.1.1
   NAD + (2-Naphthyl)methanol <-> H+ + NADH + 2-Naphthaldehyde  (cytosol)
   Genes: NZ_CP036532_1_1157772_1158878

33. Trichloroethanol:NAD+ oxidoreductase, EC 1.1.1.1
   H+ + NADH + Chloral hydrate -> H2O + NAD + Trichloroethanol  (cytosol)
   Genes: NZ_CP036532_1_1157772_1158878

34. 1-octanal dehydrogenase (NAD+), EC 1.2.1.3, 1.1.1.70
   H2O + NAD + octanal <-> 2 H+ + NADH + octanoate  (cytosol)
   Genes: NZ_CP036532_1_1265319_1264015 or NZ_CP036532_1_2038252_2039673 or NZ_CP036532_1_2249264_2247795 or NZ_CP036532_1_2904994_2906442 or NZ_CP036532_1_3110084_3108684 or NZ_CP036532_1_3247791_3246301 or NZ_CP036532_1_3283739_3282312 or NZ_CP036532_1_577735_579153 or NZ_CP036532_1_674118_675515

35. fatty aldehyde dehydrogenase, EC 1.2.1.3, 1.1.1.70
   H2O + NAD + 1-Octanal <-> 2 H+ + NADH + octanoate  (cytosol)
   Genes: NZ_CP036532_1_1265319_1264015 or NZ_CP036532_1_2038252_2039673 or NZ_CP036532_1_2249264_2247795 or NZ_CP036532_1_2904994_2906442 or NZ_CP036532_1_3110084_3108684 or NZ_CP036532_1_3247791_3246301 or NZ_CP036532_1_3283739_3282312 or NZ_CP036532_1_577735_579153 or NZ_CP036532_1_674118_675515

36. alcophosphamide:NAD+ oxidoreductase, EC 1.1.1.1
   H+ + NADH + Aldophosphamide <-> NAD + Alcophosphamide  (cytosol)
   Genes: NZ_CP036532_1_1157772_1158878

37. 2-phenyl-1,3-propanediol monocarbamate:NAD+ oxidoreductase, EC 1.1.1.1
   NAD + 2-Phenyl-1,3-propanediol monocarbamate <-> H+ + NADH + 3-Carbamoyl-2-phenylpropionaldehyde  (cytosol)
   Genes: NZ_CP036532_1_1157772_1158878

38. 4-hydroxy-5-phenyltetrahydro-1,3-oxazin-2-one:NAD+ oxidoreductase, EC 1.1.1.1
   NAD + 4-Hydroxy-5-phenyltetrahydro-1,3-oxazin-2-one <-> H+ + NADH + 5-Phenyl-1,3-oxazinane-2,4-dione  (cytosol)
   Genes: NZ_CP036532_1_1157772_1158878

39. trans-3-Chloro-2-propene-1-ol:NAD+ oxidoreductase, EC 1.1.1.1
   NAD + trans-3-Chloro-2-propene-1-ol <-> H+ + NADH + 3-Chloroallyl aldehyde  (cytosol)
   Genes: NZ_CP036532_1_1157772_1158878

40. cis-3-Chloro-2-propene-1-ol:NAD+ oxidoreductase, EC 1.1.1.1
   NAD + cis-3-Chloro-2-propene-1-ol <-> H+ + NADH + cis-3-Chloroallyl aldehyde  (cytosol)
   Genes: NZ_CP036532_1_1157772_1158878

41. 3-Butyn-1-al:NAD+ oxidoreductase, EC 1.2.1.3, 1.1.1.70
   H2O + NAD + 3-Butyn-1-al <-> 2 H+ + NADH + 3-Butynoate  (cytosol)
   Genes: NZ_CP036532_1_1265319_1264015 or NZ_CP036532_1_2038252_2039673 or NZ_CP036532_1_2249264_2247795 or NZ_CP036532_1_2904994_2906442 or NZ_CP036532_1_3110084_3108684 or NZ_CP036532_1_3247791_3246301 or NZ_CP036532_1_3283739_3282312 or NZ_CP036532_1_577735_579153 or NZ_CP036532_1_674118_675515

Genes: NZ_CP036532_1_1265319_1264015, NZ_CP036532_1_2038252_2039673, NZ_CP036532_1_2249264_2247795, NZ_CP036532_1_2904994_2906442, NZ_CP036532_1_3110084_3108684, NZ_CP036532_1_3247791_3246301, NZ_CP036532_1_3283739_3282312, NZ_CP036532_1_577726_579150, NZ_CP036532_1_674118_675515, NZ_CP036532_1_830655_829297, NZ_CP036532_1_1265328_1263973, NZ_CP036532_1_2038273_2039709, NZ_CP036532_1_3283718_3282306, NZ_CP036532_1_577735_579153, NZ_CP036532_1_1157772_1158878, NZ_CP036532_1_3197642_3196818, NZ_CP036532_1_1265301_1263973, NZ_CP036532_1_830646_829276